Multi-process regulation > UPR (Unfolded Protein Response) signalling > S1P/S2P-bZIP17/28 pathway
Hordeum vulgare, MapMan bin assignment (PLAZA 5.0)

Identifier: 27.11.2
Parent bin: Multi-process regulation > UPR (Unfolded Protein Response) signalling
Child terms with annotated genes: Multi-process regulation > UPR (Unfolded Protein Response) signalling > S1P/S2P-bZIP17/28 pathway > transcription factor protease (S1P) (1); Multi-process regulation > UPR (Unfolded Protein Response) signalling > S1P/S2P-bZIP17/28 pathway > transcription factor protease (S2P) (1); Multi-process regulation > UPR (Unfolded Protein Response) signalling > S1P/S2P-bZIP17/28 pathway > transcription factor (bZIP17/28) (2); Multi-process regulation > UPR (Unfolded Protein Response) signalling > S1P/S2P-bZIP17/28 pathway > regulatory co-chaperone (BAG7) (1)

Multi-process regulation > UPR (Unfolded Protein Response) signalling > S1P/S2P-bZIP17/28 pathway > transcription factor protease (S1P) (1):
Horvu_MOREX_7H01G136200

Multi-process regulation > UPR (Unfolded Protein Response) signalling > S1P/S2P-bZIP17/28 pathway > transcription factor protease (S2P) (1):
Horvu_MOREX_3H01G347100

Multi-process regulation > UPR (Unfolded Protein Response) signalling > S1P/S2P-bZIP17/28 pathway > transcription factor (bZIP17/28) (2):
- Horvu_MOREX_1H01G401600
- Horvu_MOREX_2H01G168000

Multi-process regulation > UPR (Unfolded Protein Response) signalling > S1P/S2P-bZIP17/28 pathway > regulatory co-chaperone (BAG7) (1):
Horvu_MOREX_7H01G007100
